L-arginine biosynthesis I (via L-ornithine)

Organism: Prunus persica
Source: PpersicaCyc enzyme list, placed on PMN pathways by enzyme name (computationally predicted pathway/genome database)

Reaction steps:
1. 2 ATP + L-glutamine + hydrogen carbonate + H2O => L-glutamate + carbamoyl phosphate + 2 ADP + phosphate + 2 H+ (EC 6.3.5.5; CARBPSYN-RXN)
   enzyme: carbamoyl phosphate synthetase, encoded by Prupe.6G016000, Prupe.6G093800, Prupe.6G163300
[L-ornithine biosynthesis I]
2. acetyl-CoA + L-glutamate => N-acetyl-L-glutamate + coenzyme A + H+ (EC 2.3.1.1; N-ACETYLTRANSFER-RXN)
   enzyme: N-acetylglutamate synthase, encoded by Prupe.6G222600, Prupe.6G250400, Prupe.6G219600, Prupe.1G259000
3. N-acetyl-L-glutamate + ATP => N-acetylglutamyl-phosphate + ADP (EC 2.7.2.8; ACETYLGLUTKIN-RXN)
   enzyme: acetylglutamate kinase, encoded by Prupe.1G463900
4. H+ + N-acetylglutamyl-phosphate + NADPH => N-acetyl-L-glutamate 5-semialdehyde + NADP+ + phosphate (EC 1.2.1.38; N-ACETYLGLUTPREDUCT-RXN)
   enzyme: N-acetylglutamylphosphate reductase, encoded by Prupe.8G115600
5. L-glutamate + N-acetyl-L-glutamate 5-semialdehyde <=> N-acetyl-L-ornithine + 2-oxoglutarate (EC 2.6.1.11; ACETYLORNTRANSAM-RXN)
   enzyme: N-acetylornithine aminotransferase, encoded by Prupe.4G137500, Prupe.3G094600
6. N-acetyl-L-ornithine + H2O => L-ornithine + acetate (EC 3.5.1.16; ACETYLORNDEACET-RXN)
   enzyme: acetylornithine deacetylase, encoded by Prupe.5G038300
7. L-ornithine + carbamoyl phosphate <=> H+ + L-citrulline + phosphate (EC 2.1.3.3; ORNCARBAMTRANSFER-RXN)
   enzyme: ornithine carbamoyltransferase, encoded by Prupe.1G376500
   follows step 1
8. L-aspartate + L-citrulline + ATP => H+ + L-arginino-succinate + diphosphate + AMP (EC 6.3.4.5; ARGSUCCINSYN-RXN)
   enzyme: argininosuccinate synthase, encoded by Prupe.5G153100, Prupe.7G058500
9. L-arginino-succinate => L-arginine + fumarate (EC 4.3.2.1; ARGSUCCINLYA-RXN)
   enzyme: argininosuccinate lyase, encoded by Prupe.1G532200

Genes (16): Prupe.6G016000, Prupe.6G093800, Prupe.6G163300, Prupe.6G222600, Prupe.6G250400, Prupe.6G219600, Prupe.1G259000, Prupe.1G463900, Prupe.8G115600, Prupe.4G137500, Prupe.3G094600, Prupe.5G038300, Prupe.1G376500, Prupe.5G153100, Prupe.7G058500, Prupe.1G532200

Identifier: ARGSYN-PWY
Pathway class: L-arginine Biosynthesis
Sub-pathways: L-ornithine biosynthesis I
Linked pathways: L-glutamate -> L-glutamate Biosynthesis; L-aspartate -> L-aspartate biosynthesis
Evidence in the reference record: computational

Summary (from the reference record of this pathway):
In bacteria, fungi and plants, arginine is synthesized from ornithine. Ornithine can be formed either from the liner pathway (depicted here), or from the cyclic pathway (arginine biosynthesis II (acetyl cycle)). In the linear pathway, acetylornithine deacetylase (NAOD) is required for releasing ornithine from acetylornithine. NAOD activity has not been reported in plants. In the cyclic pathway, acetylornithine:N-acetylglutamate actyltransferase is required for releasing ornithine from acetylornithine. Arabidopsis homologs have been identified for catalyzing each of the steps in arginine biosynthesis. Yet, none has been demonstrated with enzyme activity experimentally.
